AGORA2 Lactobacillus buchneri CD034: Glycolysis/gluconeogenesis
Organism: Lactobacillus buchneri CD034
26 reactions and 51 genes.
Reactions are grouped by the subsystem they have in other AGORA2 strains.

1. alpha-D-Hexose 1-phosphate 1,6-phosphomutase
   alpha-D-Hexose 1-phosphate ⇌ alpha-D-Hexose 6-phosphate  (cytoplasm)
   Genes: WP_014940078.1 or LBUCD034_RS10270 or LBUCD034_RS06760 or WP_014940588.1

2. alcohol dehydrogenase (ethanol), EC 1.1.1.1, 1.1.1.71
   Ethanol + NAD+ ⇌ Acetaldehyde + H+ + NADH  (cytoplasm)
   Genes: LBUCD034_RS10875 or LBUCD034_RS04225 or WP_014940894.1 or KE627_RS06635 or LBUCD034_RS07090 or LBUCD034_RS09115 or WP_014939168.1 or KE627_RS00940 or LBUCD034_RS06450 or KE627_RS06635 or LBUCD034_RS07090 or LBUCD034_RS04225 or WP_014940894.1 or LBUCD034_RS10875 or LBUCD034_RS06450 or KE627_RS00940 or WP_014939168.1 or LBUCD034_RS09115
   Rhea 25293; KEGG R00754; MetaNetX MNXR95725

3. Aldehyde Dehydrogenase (Acetaldehyde, NAD), EC 1.2.1.3, 1.2.1.5
   Acetaldehyde + H2O + NAD+ → Acetate + 2 H+ + NADH  (cytoplasm)
   Genes: WP_014939706.1
   Rhea 25297; KEGG R00710; MetaNetX MNXR95749

4. aldehyde dehydrogenase D glyceraldehyde NAD
   D-Glyceraldehyde + H2O + NAD+ → D-glycerate + 2 H+ + NADH  (cytoplasm)
   Genes: WP_014939706.1

5. Enolase, EC 4.2.1.11
   D-Glycerate 2-phosphate ⇌ H2O + Phosphoenolpyruvate  (cytoplasm)
   Genes: 1071400.3.1393_3.peg
   Rhea 10167; KEGG R00658; MetaNetX MNXR97932

6. Pyruvate Kinase, EC 2.7.1.40
   ADP + H+ + Phosphoenolpyruvate → ATP + Pyruvate  (cytoplasm)
   Genes: 1071400.3.1118_36.peg
   Rhea 18160; KEGG R00200; MetaNetX MNXR103371

7. L-Lactate Dehydrogenase, EC 1.1.1.27
   L-lactate + NAD+ ⇌ H+ + NADH + Pyruvate  (cytoplasm)
   Genes: LBUCD034_RS01525 or WP_044502660.1 or LBUCD034_RS07950 or LBUCD034_RS01515 or WP_014939311.1 or WP_014939313.1 or WP_044502660.1 or LBUCD034_RS07950 or LBUCD034_RS01525 or WP_014939313.1 or WP_014939311.1 or LBUCD034_RS01515
   Rhea 23447; KEGG R00703; MetaNetX MNXR101040

8. Pyruvate,phosphate dikinase., EC 2.7.9.1
   ATP + phosphate + Pyruvate → AMP + H+ + Phosphoenolpyruvate + Diphosphate  (cytoplasm)
   Genes: WP_014940472.1 or LBUCD034_RS09600
   MetaNetX MNXR4389

9. fructose-1-phosphate kinase, EC 2.7.1.56
   ATP + D-Fructose 1-phosphate → ADP + D-Fructose 1,6-bisphosphate + H+  (cytoplasm)
   Genes: WP_041805685.1 or LBUCD034_RS07390
   MetaNetX MNXR2301

10. aldose 1-epimerase (glucose), reversible, EC 5.1.3.3
   beta D-glucose ⇌ D-glucose  (cytoplasm)
   Genes: LBUCD034_RS10665
   MetaNetX MNXR93728

11. Hexokinase (D-Glucose:ATP), EC 2.7.1.1, 2.7.1.2
   ATP + D-glucose → ADP + D-Glucose 6-phosphate + H+  (cytoplasm)
   Genes: WP_014940583.1 or LBUCD034_RS06350 or LBUCD034_RS10245 or KE627_RS00180
   Rhea 17828; KEGG R00299; MetaNetX MNXR100612

12. alpha-D-Glucose 6-phosphate ketol-isomerase, EC 5.3.1.9
   D-Glucose 6-phosphate ⇌ beta-D-glucose 6-phosphate  (cytoplasm)
   Genes: LBUCD034_RS11335 or WP_014940891.1 or WP_014940751.1 or LBUCD034_RS12195
   MetaNetX MNXR69084

13. beta-D-Glucose 6-phosphate ketol-isomerase, EC 5.3.1.9
   beta-D-glucose 6-phosphate ⇌ D-Fructose 6-phosphate  (cytoplasm)
   Genes: WP_014940891.1 or LBUCD034_RS11335 or WP_014940751.1 or LBUCD034_RS12195
   MetaNetX MNXR82946

14. Phosphofructokinase, EC 2.7.1.11
   ATP + D-Fructose 6-phosphate → ADP + D-Fructose 1,6-bisphosphate + H+  (cytoplasm)
   MetaNetX MNXR102507

15. Glucose-6-Phosphate Isomerase, EC 5.3.1.9
   D-Glucose 6-phosphate ⇌ D-Fructose 6-phosphate  (cytoplasm)
   Genes: 1071400.3.2252_27.peg or 1071400.3.2422_27.peg
   MetaNetX MNXR102535

16. phosphoglucomutase, EC 5.4.2.2
   beta D-Glucose 1-phosphate ⇌ beta-D-glucose 6-phosphate  (cytoplasm)
   Genes: LBUCD034_RS06760 or WP_014940588.1 or LBUCD034_RS10270 or WP_014940078.1 or WP_014940078.1 or LBUCD034_RS10270 or LBUCD034_RS06760 or WP_014940588.1
   MetaNetX MNXR6562

17. Phosphoglucomutase, EC 5.4.2.2, 5.4.2.5, 5.4.2.8
   D-Glucose 1-phosphate ⇌ D-Glucose 6-phosphate  (cytoplasm)
   Genes: WP_014940625.1 or LBUCD034_RS10510 or WP_014940078.1 or LBUCD034_RS10270 or WP_014940588.1 or LBUCD034_RS06760
   KEGG R08639; MetaNetX MNXR102548

18. ATPD-glucose 6-phosphotransferase, EC 2.7.1.1
   ATP + beta D-glucose → ADP + beta-D-glucose 6-phosphate + H+  (cytoplasm)
   Genes: LBUCD034_RS06350 or WP_014940583.1 or LBUCD034_RS10245 or KE627_RS00180
   MetaNetX MNXR5673

19. pyruvate dehydrogenase (dihydrolipoamide) reversible, EC 2.3.1.12
   S-Acetyldihydrolipoamide + CoA ⇌ Acetyl-CoA + dihydrolipoamide  (cytoplasm)
   Genes: LBUCD034_RS03790
   MetaNetX MNXR55828

20. pyruvate dehydrogenase (dihydrolipoamide dehydrogenase), EC 1.8.1.4
   dihydrolipoamide + NAD+ → H+ + lipoamide + NADH  (cytoplasm)
   Genes: LBUCD034_RS03795
   MetaNetX MNXR55548

21. Phosphofructokinase, EC 2.7.1.11
   ATP + D-Tagatose 6-phosphate → ADP + H+ + D-Tagatose 1,6-biphosphate  (cytoplasm)
   Genes: LBUCD034_RS08845 or LBUCD034_RS06770 or WP_014940255.1 or WP_041805685.1 or LBUCD034_RS07390
   MetaNetX MNXR4173

22. Phosphoglycerate Mutase, EC 5.4.2.1, 5.4.2.11, 5.4.2.12
   D-Glycerate 2-phosphate ⇌ 3-Phospho-D-glycerate  (cytoplasm)
   Genes: 1071400.3.1482_33.peg or 1071400.3.618_33.peg
   Rhea 15904; KEGG R01518; MetaNetX MNXR102547

23. Phosphoglycerate Kinase, EC 2.7.2.3
   3-Phospho-D-glycerate + ATP ⇌ 3-Phospho-D-glyceroyl phosphate + ADP  (cytoplasm)
   Genes: 1071400.3.1395_30.peg
   Rhea 14804; KEGG R01512; MetaNetX MNXR102538

24. Glyceraldehyde-3-Phosphate Dehydrogenase, EC 1.2.1.12, 1.2.1.59
   Glyceraldehyde 3-phosphate + NAD+ + phosphate ⇌ 3-Phospho-D-glyceroyl phosphate + H+ + NADH  (cytoplasm)
   Genes: 1071400.3.1396_11.peg or 1071400.3.2096_11.peg
   Rhea 10303; KEGG R01061; MetaNetX MNXR100040

25. D-Glyceraldehyde-3-phosphate:NADP+ oxidoreductase(phosphorylating), EC 1.2.1.13, 1.2.1.59
   Glyceraldehyde 3-phosphate + NADP+ + phosphate ⇌ 3-Phospho-D-glyceroyl phosphate + H+ + NADPH  (cytoplasm)
   Genes: 1071400.3.830_12.peg
   MetaNetX MNXR50925

26. Triose-Phosphate Isomerase, EC 5.3.1.1
   Dihydroxyacetone phosphate ⇌ Glyceraldehyde 3-phosphate  (cytoplasm)
   Genes: 1071400.3.1394_45.peg
   KEGG R01015; MetaNetX MNXR104918

Genes: WP_014940078.1, LBUCD034_RS10270, LBUCD034_RS06760, WP_014940588.1, LBUCD034_RS10875, LBUCD034_RS04225, WP_014940894.1, KE627_RS06635, LBUCD034_RS07090, LBUCD034_RS09115, WP_014939168.1, KE627_RS00940, LBUCD034_RS06450, WP_014939706.1, 1071400.3.1393_3.peg, WP_041805685.1, LBUCD034_RS07390, LBUCD034_RS11335, WP_014940891.1, WP_014940751.1, LBUCD034_RS12195, LBUCD034_RS10665, 1071400.3.1396_11.peg, 1071400.3.2096_11.peg, 1071400.3.830_12.peg, WP_014940583.1, LBUCD034_RS06350, LBUCD034_RS10245, KE627_RS00180, LBUCD034_RS01525, WP_044502660.1, LBUCD034_RS07950, LBUCD034_RS01515, WP_014939311.1, WP_014939313.1, LBUCD034_RS03790, LBUCD034_RS03795, LBUCD034_RS08845, LBUCD034_RS06770, WP_014940255.1, 1071400.3.2252_27.peg, 1071400.3.2422_27.peg, 1071400.3.1395_30.peg, 1071400.3.1482_33.peg, 1071400.3.618_33.peg, WP_014940625.1, LBUCD034_RS10510, WP_014940472.1, LBUCD034_RS09600, 1071400.3.1118_36.peg, 1071400.3.1394_45.peg